Vitamin B2 metabolism in Klebsiella oxytoca ERR2221287
Subsystem of AGORA2 Klebsiella oxytoca ERR2221287, a genome-scale metabolic model of Klebsiella oxytoca ERR2221287, version 2.01. It holds 13 reactions and 13 genes.
Reactions are grouped by the subsystem they have in other AGORA2 strains.

1. 3,4-Dihydroxy-2-butanone-4-phosphate synthase (DB4PS), EC 4.1.99.12
   D-ribulose 5-phosphate(2-) => 3,4-dihydroxy-2-butanone 4-phosphate + Formate + proton  (cytoplasm)
   Genes: ERR2221287.contigs.RAST.CDS.3031 and ERR2221287.contigs.RAST.CDS.1751

2. riboflavin synthase (RBFSa), EC 2.5.1.9
   4-(1-D-Ribitylamino)-5-aminouracil + 3,4-dihydroxy-2-butanone 4-phosphate => 6,7-Dimethyl-8-(1-D-ribityl)lumazine + 2 Water + hydrogenphosphate  (cytoplasm)
   Genes: ERR2221287.contigs.RAST.CDS.2892

3. riboflavin synthase (RBFSb), EC 2.5.1.9
   2 6,7-Dimethyl-8-(1-D-ribityl)lumazine => 4-(1-D-Ribitylamino)-5-aminouracil + Riboflavin  (cytoplasm)
   Genes: ERR2221287.contigs.RAST.CDS.4180

4. Riboflavin Kinase (RBFK), EC 2.7.1.26
   ATP + Riboflavin => ADP + FMN + proton  (cytoplasm)
   Genes: ERR2221287.contigs.RAST.CDS.1270 and ERR2221287.contigs.RAST.CDS.1270

5. FMN Adenylyltransferase (FMNAT), EC 2.7.7.2
   ATP + FMN + proton => Flavin adenine dinucleotide oxidized + Diphosphate  (cytoplasm)
   Genes: ERR2221287.contigs.RAST.CDS.1270 and ERR2221287.contigs.RAST.CDS.1270

6. FMN reductase (FMNRx), EC 1.5.1.29
   FMN + proton + Nicotinamide adenine dinucleotide - reduced => Reduced FMN + Nicotinamide adenine dinucleotide  (cytoplasm)
   Genes: ERR2221287.contigs.RAST.CDS.377

7. Ferroxidase (FERO), EC 1.16.3.1
   4 Fe2+ + 4 proton + O2 => 4 Fe3+ + 2 Water  (cytoplasm)
   Genes: ERR2221287.contigs.RAST.CDS.4686

8. GTP cyclohydrolase II (GTPCII), EC 3.5.4.25
   GTP + 3 Water => 2,5-Diamino-6-hydroxy-4-(5-phosphoribosylamino)-pyrimidine + Formate + 2 proton + Diphosphate  (cytoplasm)
   Genes: ERR2221287.contigs.RAST.CDS.3031

9. diaminohydroxyphosphoribosylaminopyrimidine deaminase (DHPPDA), EC 3.5.4.26
   2,5-Diamino-6-hydroxy-4-(5-phosphoribosylamino)-pyrimidine + Water + proton => 5-Amino-6-(5-phosphoribosylamino)uracil + Ammonium  (cytoplasm)
   Genes: ERR2221287.contigs.RAST.CDS.2893 and ERR2221287.contigs.RAST.CDS.2893

10. 5-amino-6-(5-phosphoribosylamino)uracil reductase (APRAUR), EC 1.1.1.193
   5-Amino-6-(5-phosphoribosylamino)uracil + proton + Nicotinamide adenine dinucleotide phosphate - reduced => 5-Amino-6-(5-phosphoribitylamino)uracil + Nicotinamide adenine dinucleotide phosphate  (cytoplasm)
   Genes: ERR2221287.contigs.RAST.CDS.2893

11. pyrimidine phosphatase (PMDPHT), EC 3.1.3.-
   5-Amino-6-(5-phosphoribitylamino)uracil + Water => 4-(1-D-Ribitylamino)-5-aminouracil + hydrogenphosphate  (cytoplasm)

12. GTP diphosphokinase (GTPDPK), EC 2.7.6.5
   ATP + GTP => AMP + Guanosine 3-diphosphate 5-triphosphate + proton  (cytoplasm)
   Genes: ERR2221287.contigs.RAST.CDS.3704 or ERR2221287.contigs.RAST.CDS.5553

13. 5-Nucleotidase (dTMP) (NTD5_a), EC 3.1.3.35, 3.1.3.5, 3.1.3.89
   Water + NMN => hydrogenphosphate + N-Ribosylnicotinamide  (cytoplasm)
   Genes: ERR2221287.contigs.RAST.CDS.528 or ERR2221287.contigs.RAST.CDS.2769 or ERR2221287.contigs.RAST.CDS.3275

Genes: ERR2221287.contigs.RAST.CDS.2893, ERR2221287.contigs.RAST.CDS.3031, ERR2221287.contigs.RAST.CDS.1751, ERR2221287.contigs.RAST.CDS.4686, ERR2221287.contigs.RAST.CDS.1270, ERR2221287.contigs.RAST.CDS.377, ERR2221287.contigs.RAST.CDS.3704, ERR2221287.contigs.RAST.CDS.5553, ERR2221287.contigs.RAST.CDS.528, ERR2221287.contigs.RAST.CDS.2769, ERR2221287.contigs.RAST.CDS.3275, ERR2221287.contigs.RAST.CDS.2892, ERR2221287.contigs.RAST.CDS.4180